6-gingerol analog biosynthesis (engineered)

Organism: Zea mays CML103
Source: MaizeGDB_E2P2_CML103 E2P2 pathway table (computationally predicted pathway/genome database)

Identifier: PWY-6920
Pathway class: Secondary Metabolite Biosynthesis
References: PMID 20836112, 16890967, 20836122

Summary (from the reference record of this pathway):
Ginger (Zingiber officinale) and turmeric (Curcuma longa) both belong to the ginger family (Zingiberaceae). They accumulate bioactive compounds in their rhizomes, gingerols in ginger and curcuminoids in turmeric [PMID 16890967]. Gingerols such as 6-gingerol, 6-dehydrogingerdione and 6-shogaol are known to have enormous human health beneficial effects, most notably anticancer. Gingerol biosynthesis is thus a highly desired target for bioengineer. However, the biosynthesis pathway of gingerols in planta is not fully understood [PMID 20836122, 16890967]. Recently, a combinatory pathway was successfully constructed and expressed in E. coli [PMID 20836122]. The system was composed of: 1) A short chain fatty acid CoA ligase from rice that efficiently converted octanoate, supplied in the medium, to octanoyl-CoA. 2) A portion of the beta oxidation pathway from yeast that included Pox1p (acyl-CoA oxidase) and Fox2p (bifunctional with 2-enoyl-CoA hydratase and 3S-hydroxyacyl-CoA dehydrogenase activities). This beta oxidation system converted octanoyl-CoA to its corresponding 3-oxoacyl-CoA, 3-oxooctanoyl-CoA. The yeast enzymes were chosen because of the bi-functional enzyme encoded by Fox2p so that only two enzymes, instead of three, are needed in the overall conversion. 3-oxoacyl-CoA thiolase was not over-expressed in this system so that over-produced 3-oxooctanoyl-CoA was not further metabolized via the rest of beta oxidation pathway. 3) A 4-coumarate CoA ligase from Lithospermum erythrorhizon that converted p-coumarate to p-coumaroyl-CoA. 4) And finally, a curcuminoid synthase (CUS) from rice that can effectively condense p-coumaroyl-CoA with 3-oxooctanoyl-CoA to form p-coumaroylhexanoylmethane, an analog of 6-dehydrogingerdione and 6-gingerol. The physiological role of the rice CUS in rice plants is unclear. Rice does not produce gingerols nor curcuminoids. Although several CUS have been identified from the curcuminoid-producing plant Curcuma longa [PMID 19622354, 19258320], it is not clear whether they have the same enzyme activity as the rice CUS in forming gingerol analogs. Gingerol synthase has not yet been identified in ginger [PMID 16890967]. The highest yield of p-coumaroylhexanoylmethane in the E. coli expression system was 84 mg/L.

Steps:
1. octanoate + ATP + coenzyme A => octanoyl-CoA + AMP + diphosphate (EC 6.2.1.3; R223-RXN)
   enzyme: long-chain-fatty-acid--CoA ligase, encoded by Zm00021ab083160, Zm00021ab093880, Zm00021ab119360, Zm00021ab153930, Zm00021ab158580, Zm00021ab158690, Zm00021ab159970, Zm00021ab198490, Zm00021ab199360, Zm00021ab203540, Zm00021ab204680, Zm00021ab382940, Zm00021ab412040, Zm00021ab415460, Zm00021ab425320, Zm00021ab441890
2. octanoyl-CoA + dioxygen => (2E)-oct-2-enoyl-CoA + hydrogen peroxide (EC 1.3.3.6; RXN-12669)
   enzyme: acyl-CoA oxidase, encoded by Zm00021ab017040, Zm00021ab066090, Zm00021ab083440, Zm00021ab124210, Zm00021ab138520, Zm00021ab138530, Zm00021ab149390, Zm00021ab169070, Zm00021ab263600, Zm00021ab286330, Zm00021ab376540, Zm00021ab382450, Zm00021ab386030
3. (2E)-oct-2-enoyl-CoA + H2O => (R)-3-hydroxyoctanoyl-CoA (EC 4.2.1.119; RXN-14276)
   enzyme: enoyl-CoA hydratase 2, encoded by Zm00021ab088990, Zm00021ab104500, Zm00021ab214490, Zm00021ab326820, Zm00021ab379250
4. (R)-3-hydroxyoctanoyl-CoA + NAD+ => 3-oxooctanoyl-CoA + NADH + H+ (EC 1.1.1; RXN-14275)
   no enzyme is linked to this step in the database
5. 4-coumarate + coenzyme A + ATP => (E)-4-coumaroyl-CoA + AMP + diphosphate (EC 6.2.1.12; 4-COUMARATE--COA-LIGASE-RXN)
   enzyme: 4-coumarate--CoA ligase, encoded by Zm00021ab002370, Zm00021ab004560, Zm00021ab040760, Zm00021ab083910, Zm00021ab111130, Zm00021ab180450, Zm00021ab190520, Zm00021ab236580, Zm00021ab303290, Zm00021ab395530, Zm00021ab410440
6. (E)-4-coumaroyl-CoA + 3-oxooctanoyl-CoA + H2O => 4-coumaroylhexanoylmethane + 2 coenzyme A + CO2 (EC 2.3.1.-; RXN-12668)
   no enzyme is linked to this step in the database

Genes (45): Zm00021ab083160, Zm00021ab093880, Zm00021ab119360, Zm00021ab153930, Zm00021ab158580, Zm00021ab158690, Zm00021ab159970, Zm00021ab198490, Zm00021ab199360, Zm00021ab203540, Zm00021ab204680, Zm00021ab382940, Zm00021ab412040, Zm00021ab415460, Zm00021ab425320, Zm00021ab441890, Zm00021ab017040, Zm00021ab066090, Zm00021ab083440, Zm00021ab124210, Zm00021ab138520, Zm00021ab138530, Zm00021ab149390, Zm00021ab169070, Zm00021ab263600, Zm00021ab286330, Zm00021ab376540, Zm00021ab382450, Zm00021ab386030, Zm00021ab088990, Zm00021ab104500, Zm00021ab214490, Zm00021ab326820, Zm00021ab379250, Zm00021ab002370, Zm00021ab004560, Zm00021ab040760, Zm00021ab083910, Zm00021ab111130, Zm00021ab180450, Zm00021ab190520, Zm00021ab236580, Zm00021ab303290, Zm00021ab395530, Zm00021ab410440
